One subsystem of EMBL GEMs Actinoplanes utahensis NRRL 12052, a genome-scale metabolic model of Actinoplanes utahensis NRRL 12052: 105 reactions and 123 genes.
The model file names no subsystems; reactions are grouped by the subsystem or pathway that their identifiers have in BiGG, VMH, KEGG or MetaCyc, so a group may be only a fragment of its pathway.

1. 3-hydroxycinnamate hydroxylase, EC 1.14.13.127
   3-hydroxycinnamic acid + H+ + Nicotinamide adenine dinucleotide - reduced + O2 => 2,3-dihydroxicinnamic acid + H2O + Nicotinamide adenine dinucleotide  (cytosol)
   Genes: WP_043527939.1

2. 2,3-dihydroxycinnamate 1,2-dioxygenase, EC 1.13.11.16
   2,3-dihydroxicinnamic acid + O2 => H+ + 2-hydroxy-6-ketononatrienedioate  (cytosol)

3. 2-hydroxy-6-ketononotrienedioate hydrolase, EC 3.7.1.14
   H2O + 2-hydroxy-6-ketononatrienedioate => Fumarate + H+ + 2-Oxopent-4-enoate  (cytosol)
   Genes: WP_043525618.1

4. 2-oxopent-4-enoate hydratase, EC 4.2.1.80
   H2O + 2-Oxopent-4-enoate => 4-Hydroxy-2-oxopentanoate  (cytosol)
   Genes: WP_043525678.1

5. 4-hydroxy-2-oxopentanoate aldolase, EC 4.1.3.39
   4-Hydroxy-2-oxopentanoate => Acetaldehyde + Pyruvate  (cytosol)
   Genes: WP_052163808.1

6. Aldehyde dehydrogenase (acetaldehyde, NAD), EC 1.2.1.5
   Acetaldehyde + H2O + Nicotinamide adenine dinucleotide => Acetate + 2 H+ + Nicotinamide adenine dinucleotide - reduced  (cytosol)
   Genes: WP_043522025.1 or WP_043525561.1 or WP_043533382.1 or WP_052164067.1

7. Aldehyde dehydrogenase (acetaldehyde, NADP), EC 1.2.1.5
   Acetaldehyde + H2O + Nicotinamide adenine dinucleotide phosphate => Acetate + 2 H+ + Nicotinamide adenine dinucleotide phosphate - reduced  (cytosol)
   Genes: WP_043522025.1

8. 3-(3-hydroxy-phenyl)propionate hydroxylase, EC 1.14.13.127
   3-(3-hydroxy-phenyl)propionate + H+ + Nicotinamide adenine dinucleotide - reduced + O2 => 3-(2,3-Dihydroxyphenyl)propanoate + H2O + Nicotinamide adenine dinucleotide  (cytosol)
   Genes: WP_043527939.1

9. 2,3-dihydroxypheylpropionate 1,2-dioxygenase, EC 1.13.11.16
   3-(2,3-Dihydroxyphenyl)propanoate + O2 => H+ + 2-Hydroxy-6-oxonona-2,4-diene-1,9-dioate  (cytosol)

10. 2-hydroxy-6-ketonona-2,4-dienedioic acid hydrolase, EC 3.7.1.14
   H2O + 2-Hydroxy-6-oxonona-2,4-diene-1,9-dioate => H+ + 2-Oxopent-4-enoate + Succinate  (cytosol)
   Genes: WP_043525618.1

11. 5-dehydro-D-gluconate reductase, EC 1.1.1.69
   5-Dehydro-D-gluconate + H+ + Nicotinamide adenine dinucleotide phosphate - reduced <=> D-Gluconate + Nicotinamide adenine dinucleotide phosphate  (cytosol)
   Genes: WP_043524235.1 or WP_043531222.1

12. N-acetylmuramate 6-phosphate hydrolase, EC 4.2.1.126
   N-acetylmuramate 6-phosphate + H2O => N-Acetyl-D-glucosamine 6-phosphate + D-Lactate  (cytosol)
   Genes: WP_083998702.1

13. N-acetylglucosamine-6-phosphate deacetylase, EC 3.5.1.25
   N-Acetyl-D-glucosamine 6-phosphate + H2O => Acetate + D-Glucosamine 6-phosphate  (cytosol)
   Genes: WP_043533141.1

14. Glucosamine-6-phosphate deaminase, EC 3.5.99.6
   D-Glucosamine 6-phosphate + H2O => D-Fructose 6-phosphate + Ammonium  (cytosol)
   Genes: WP_043533143.1

15. Mannose-6-phosphate isomerase, EC 5.3.1.8
   D-Mannose 6-phosphate <=> D-Fructose 6-phosphate  (cytosol)
   Genes: WP_043522019.1 or WP_043523009.1

16. N-acetylmannosamine 6-phosphate epimerase, EC 5.1.3.9
   N-Acetyl-D-mannosamine 6-phosphate <=> N-Acetyl-D-glucosamine 6-phosphate  (cytosol)

17. Alcohol dehydrogenase (methanol), EC 1.1.1.244
   Methanol + Nicotinamide adenine dinucleotide <=> Formaldehyde + H+ + Nicotinamide adenine dinucleotide - reduced  (cytosol)

18. Alcohol dehydrogenase (glycerol), EC 1.1.1.72
   D-Glyceraldehyde + H+ + Nicotinamide adenine dinucleotide - reduced <=> Glycerol + Nicotinamide adenine dinucleotide  (cytosol)
   Genes: WP_043525552.1 or WP_084000141.1

19. Glycerol kinase, EC 2.7.1.30
   ATP + Glycerol => ADP + Glycerol 3-phosphate + H+  (cytosol)
   Genes: WP_043523415.1

20. Glycerol-3-phosphatase, EC 3.1.3.21
   Glycerol 3-phosphate + H2O => Glycerol + Phosphate  (cytosol)
   Genes: WP_083998857.1

21. Aldehyde dehydrogenase (phenylacetaldehyde, NAD), EC 1.2.1.5
   H2O + Nicotinamide adenine dinucleotide + Phenylacetaldehyde <=> 2 H+ + Nicotinamide adenine dinucleotide - reduced + Phenylacetic acid  (cytosol)
   Genes: WP_043532607.1

22. Aldehyde dehydrogenase (propanal, NADP)
   H2O + Nicotinamide adenine dinucleotide phosphate + Propanal => 2 H+ + Nicotinamide adenine dinucleotide phosphate - reduced + Propionate (n-C3:0)  (cytosol)
   Genes: WP_043522025.1

23. Acetate-CoA ligase (ADP-forming), EC 6.2.1.13
   ATP + Coenzyme A + Propionate (n-C3:0) => ADP + Phosphate + Propanoyl-CoA  (cytosol)
   Genes: WP_043522038.1

24. Aldehyde dehydrogenase (butanal, NAD)
   Butanal + H2O + Nicotinamide adenine dinucleotide => Butyrate (n-C4:0) + 2 H+ + Nicotinamide adenine dinucleotide - reduced  (cytosol)
   Genes: WP_043533382.1

25. Acetyl-CoA:butyrate-CoA transferase, EC 2.8.3.8
   Acetyl-CoA + Butyrate (n-C4:0) => Acetate + Butanoyl-CoA  (cytosol)
   Genes: WP_043532800.1 and WP_052164250.1

26. Allantoate amidohydrolase, EC 3.5.3.9
   Allantoate + 2 H+ + 2 H2O => CO2 + 2 Ammonium + (-)-Ureidoglycolate  (cytosol)
   Genes: WP_043521925.1

27. N-acetyl-D-mannosamine kinase, EC 2.7.1.60
   N-Acetyl-D-mannosamine + ATP => N-Acetyl-D-mannosamine 6-phosphate + ADP + H+  (cytosol)
   Genes: WP_083998988.1

28. L-arabinose isomerase, EC 5.3.1.4
   L-Arabinose <=> L-Ribulose  (cytosol)
   Genes: WP_043533765.1

29. L-ribulokinase (L-ribulose), EC 2.7.1.16
   ATP + L-Ribulose => ADP + H+ + L-Ribulose 5-phosphate  (cytosol)
   Genes: WP_043524279.1 or WP_084000270.1

30. L-ribulose-phosphate 4-epimerase, EC 5.1.3.4
   L-Ribulose 5-phosphate <=> D-Xylulose 5-phosphate  (cytosol)
   Genes: WP_043525296.1

31. Arginine deiminase, EC 3.5.3.6
   L-Arginine + H2O => L-Citrulline + Ammonium  (cytosol)
   Genes: WP_043524791.1 or WP_043532030.1 or WP_043532865.1

32. 6-phospho-beta-glucosidase
   H2O + 6pgg c => D-Glucose 6-phosphate + D-Glucose  (cytosol)
   Genes: WP_043522667.1 or WP_083999631.1

33. Phosphoglucomutase, EC 5.4.2.5
   D-Glucose 1-phosphate <=> D-Glucose 6-phosphate  (cytosol)
   Genes: WP_043525254.1 or WP_043532372.1

34. Alpha,alpha-trehalose-phosphate synthase (UDP-forming), EC 2.4.1.15
   D-Glucose 6-phosphate + UDPglucose => H+ + Alpha,alpha'-Trehalose 6-phosphate + UDP  (cytosol)
   Genes: WP_043527961.1

35. Trehalose-6-phosphate hydrolase, EC 3.2.1.93
   H2O + Alpha,alpha'-Trehalose 6-phosphate => D-Glucose 6-phosphate + D-Glucose  (cytosol)
   Genes: WP_043523008.1

36. Xylose isomerase, EC 5.3.1.5
   D-Glucose <=> D-Fructose  (cytosol)
   Genes: WP_043529816.1

37. Hexokinase (D-fructose:ATP), EC 2.7.1.4
   ATP + D-Fructose => ADP + D-Fructose 6-phosphate + H+  (cytosol)
   Genes: WP_043521559.1 or WP_043529579.1 or WP_043533124.1

38. Trehalose-phosphatase, EC 3.1.3.12
   H2O + Alpha,alpha'-Trehalose 6-phosphate => Phosphate + Trehalose  (cytosol)
   Genes: WP_043522855.1 and WP_052164618.1

39. Maltose trehalose isomerase, EC 5.4.99.16
   Trehalose <=> Maltose  (cytosol)
   Genes: WP_043524692.1 or WP_043528972.1

40. Amylomaltase (maltotriose), EC 2.4.1.25
   Maltose + Maltotriose => D-Glucose + Maltotetraose  (cytosol)
   Genes: WP_052163643.1

41. Amylomaltase (maltotetraose), EC 2.4.1.25
   Maltose + Maltotetraose => D-Glucose + Maltopentaose  (cytosol)
   Genes: WP_052163643.1

42. Amylomaltase (maltopentaose), EC 2.4.1.25
   Maltose + Maltopentaose => D-Glucose + Maltohexaose  (cytosol)
   Genes: WP_052163643.1

43. Amylomaltase (maltohexaose), EC 2.4.1.25
   Maltose + Maltohexaose => D-Glucose + Maltoheptaose  (cytosol)
   Genes: WP_052163643.1

44. Maltodextrin glucosidase (maltoheptaose), EC 3.2.1.20
   H2O + Maltoheptaose => D-Glucose + Maltohexaose  (cytosol)
   Genes: WP_043523008.1 or WP_043528059.1

45. Maltodextrin glucosidase (maltohexaose), EC 3.2.1.20
   H2O + Maltohexaose => D-Glucose + Maltopentaose  (cytosol)
   Genes: WP_043523008.1 or WP_043528059.1

46. Maltodextrin glucosidase (maltopentaose), EC 3.2.1.74
   H2O + Maltopentaose => D-Glucose + Maltotetraose  (cytosol)
   Genes: WP_043523008.1 or WP_043528059.1

47. Maltodextrin glucosidase (maltotetraose)
   H2O + Maltotetraose => D-Glucose + Maltotriose  (cytosol)
   Genes: WP_043523008.1 or WP_043528059.1

48. Maltodextrin glucosidase (maltotriose), EC 3.2.1.20
   H2O + Maltotriose => D-Glucose + Maltose  (cytosol)
   Genes: WP_043523008.1 or WP_043528059.1

49. 3,5-cyclic-nucleotide phosphodiesterase
   H2O + Cyclic diguanosine monophosphate => H+ + 5-Phosphoguanylyl(3->5)guanosine  (cytosol)
   Genes: WP_043522341.1 or WP_043522393.1 or WP_043522848.1 or WP_043523067.1 or WP_043526550.1 or WP_043528334.1 or WP_043533244.1 or WP_052163163.1 or WP_052163969.1 or WP_084000228.1

50. Deoxyribokinase, EC 2.7.1.15
   ATP + Deoxyribose => 2-Deoxy-D-ribose 5-phosphate + ADP + H+  (cytosol)
   Genes: WP_043529579.1

51. Deoxyribose-phosphate aldolase, EC 4.1.2.4
   2-Deoxy-D-ribose 5-phosphate => Acetaldehyde + Glyceraldehyde 3-phosphate  (cytosol)
   Genes: WP_043531945.1 or WP_043533383.1

52. Tagatose-bisphosphate aldolase, EC 4.1.2.40
   D-Tagatose 1,6-biphosphate <=> Dihydroxyacetone phosphate + Glyceraldehyde 3-phosphate  (cytosol)

53. Alkaline phosphatase, EC 3.1.3.2
   Dihydroxyacetone phosphate + H2O => Dihydroxyacetone + Phosphate  (cytosol)
   Genes: WP_083999422.1

54. Rhamnulose-1-phosphate aldolase, EC 4.1.2.19
   L-Rhamnulose 1-phosphate <=> Dihydroxyacetone phosphate + L-Lactaldehyde  (cytosol)

55. Lactaldehyde dehydrogenase, EC 1.2.1.22
   H2O + L-Lactaldehyde + Nicotinamide adenine dinucleotide => 2 H+ + L-Lactate + Nicotinamide adenine dinucleotide - reduced  (cytosol)
   Genes: WP_043522025.1 or WP_043522156.1 or WP_043525552.1 or WP_043531468.1 or WP_043533382.1

56. D(-)-tartrate dehydratase, EC 4.2.1.81
   D-tartrate => H2O + Oxaloacetate  (cytosol)
   Genes: WP_043533128.1

57. Fructose-1-phosphate kinase, EC 2.7.1.56
   ATP + D-Fructose 1-phosphate => ADP + D-Fructose 1,6-bisphosphate + H+  (cytosol)
   Genes: WP_043530714.1

58. Glycerol-2-phosphate phosphatase, EC 3.1.3.19
   Glycerol 2-phosphate + H2O => Glycerol + Phosphate  (cytosol)
   Genes: WP_043521537.1

59. Galactarate dehydratase, EC 4.2.1.42
   D-Galactarate => 5-Dehydro-4-deoxy-D-glucarate + H2O  (cytosol)
   Genes: WP_043529418.1

60. 5-dehydro-4-deoxyglucarate aldolase, EC 4.1.2.20
   5-Dehydro-4-deoxy-D-glucarate => 2-Hydroxy-3-oxopropanoate + Pyruvate  (cytosol)

61. Hydroxypyruvate isomerase, EC 5.3.1.22
   Hydroxypyruvate <=> 2-Hydroxy-3-oxopropanoate  (cytosol)
   Genes: WP_043529710.1

62. Tartronate semialdehyde reductase, EC 1.1.1.60
   2-Hydroxy-3-oxopropanoate + H+ + Nicotinamide adenine dinucleotide - reduced <=> (R)-Glycerate + Nicotinamide adenine dinucleotide  (cytosol)
   Genes: WP_052164153.1

63. L-galactonate oxidoreductase, EC 1.1.1.
   L-Galactonate + Nicotinamide adenine dinucleotide => H+ + Nicotinamide adenine dinucleotide - reduced + D-Tagaturonate  (cytosol)
   Genes: WP_043524144.1 or WP_043525112.1

64. Glucuronate isomerase (D-galacturonate), EC 5.3.1.12
   D-Galacturonate <=> D-Tagaturonate  (cytosol)
   Genes: WP_043529542.1

65. A-galactosidase (melibiose), EC 3.2.1.22
   H2O + Melibiose => D-Galactose + D-Glucose  (cytosol)
   Genes: WP_043528059.1 or WP_043530271.1 or WP_063958830.1

66. Galactokinase, EC 2.7.1.6
   ATP + D-Galactose <=> ADP + Alpha-D-Galactose 1-phosphate + H+  (cytosol)
   Genes: WP_043533364.1

67. Galactitol-1-phosphate dehydrogenase, EC 1.1.1.251, 1.1.1.
   Galactitol 1-phosphate + Nicotinamide adenine dinucleotide <=> H+ + Nicotinamide adenine dinucleotide - reduced + D-Tagatose 6-phosphate  (cytosol)
   Genes: WP_043521535.1

68. Phosphofructokinase, EC 2.7.1.56
   ATP + D-Tagatose 6-phosphate => ADP + H+ + D-Tagatose 1,6-biphosphate  (cytosol)
   Genes: WP_043521682.1 or WP_043530714.1

69. Glucuronate isomerase (D-glucuronate), EC 5.3.1.12
   D-Glucuronate <=> D-Fructuronate  (cytosol)
   Genes: WP_043529542.1

70. Mannonate oxidoreductase, EC 1.1.1.57
   D-Mannonate + Nicotinamide adenine dinucleotide <=> D-Fructuronate + H+ + Nicotinamide adenine dinucleotide - reduced  (cytosol)
   Genes: WP_043529540.1

71. Hydroxypyruvate reductase (NADH), EC 1.1.1.81
   H+ + Hydroxypyruvate + Nicotinamide adenine dinucleotide - reduced => (R)-Glycerate + Nicotinamide adenine dinucleotide  (cytosol)
   Genes: WP_043526601.1 or WP_043533866.1

72. Ketoinositol reductase
   Myo-Inositol + Nicotinamide adenine dinucleotide phosphate <=> H+ + Nicotinamide adenine dinucleotide phosphate - reduced + 2-Inosose  (cytosol)
   Genes: WP_043529424.1

73. B-galactosidase, EC 3.2.1.23
   H2O + Lactose => D-Galactose + D-Glucose  (cytosol)
   Genes: WP_043528663.1 or WP_043529376.1

74. B-galactosidase, EC 3.2.1.23
   H2O + Lactose => D-Galactose + D-Glucose  (periplasm)
   Genes: WP_043523866.1 or WP_043528276.1

75. Methylmalonyl-CoA mutase, EC 5.4.99.2
   Succinyl-CoA => (R)-Methylmalonyl-CoA  (cytosol)
   Genes: WP_043522167.1 and WP_043533387.1

76. Methylmalonyl-CoA epimerase, EC 5.1.99.1
   (R)-Methylmalonyl-CoA <=> (S)-Methylmalonyl-CoA  (cytosol)
   Genes: WP_043522420.1 or WP_043524767.1

77. D-mannonate hydrolyase, EC 4.2.1.8
   D-Mannonate => 2-Dehydro-3-deoxy-D-gluconate + H2O  (cytosol)

78. 2-dehydro-3-deoxygluconokinase, EC 2.7.1.45
   2-Dehydro-3-deoxy-D-gluconate + ATP => 2-Dehydro-3-deoxy-D-gluconate 6-phosphate + ADP + H+  (cytosol)
   Genes: WP_043523000.1

79. 2-Oxobutanoate formate lyase, EC 2.3.1.54
   2-Oxobutanoate + Coenzyme A => Formate + Propanoyl-CoA  (cytosol)
   Genes: WP_043522347.1

80. Formyl-CoA Transferase, EC 2.8.3.16
   Formyl-CoA + Oxalate <=> Formate + Oxalyl-CoA  (cytosol)
   Genes: WP_043523679.1 or WP_083999420.1

81. Oxalyl-CoA decarboxylase, EC 4.1.1.8
   H+ + Oxalyl-CoA => CO2 + Formyl-CoA  (cytosol)

82. Ring 1,2-phenylacetyl-CoA epoxidase (NADPH)
   H+ + Nicotinamide adenine dinucleotide phosphate - reduced + O2 + Phenylacetyl-CoA => H2O + Nicotinamide adenine dinucleotide phosphate + Ring 1,2-epoxyphenylacetyl-CoA  (cytosol)

83. Ring 1,2-epoxyphenylacetyl-CoA isomerase (oxepin-CoA forming)
   Ring 1,2-epoxyphenylacetyl-CoA <=> 2-oxepin-2(3H)-ylideneacetyl-CoA  (cytosol)
   Genes: WP_043533275.1

84. Oxepin-CoA hydrolase/ 3-oxo-5,6-dehydrosuberyl-CoA semialdehyde dehydrogenase (NADP+)
   2-oxepin-2(3H)-ylideneacetyl-CoA + 2 H2O + Nicotinamide adenine dinucleotide phosphate => 3-oxo-5,6-dehydrosuberyl-CoA + 2 H+ + Nicotinamide adenine dinucleotide phosphate - reduced  (cytosol)
   Genes: WP_043525202.1

85. 3-oxo-5,6-dehydrosuberyl-CoA thiolase, EC 2.3.1.223
   3-oxo-5,6-dehydrosuberyl-CoA + Coenzyme A => 2,3-dehydroadipyl-CoA + Acetyl-CoA  (cytosol)
   Genes: WP_043532799.1 and WP_043533275.1

86. 2,3-dehydroadipyl-CoA hydratase, EC 4.2.1.17
   2,3-dehydroadipyl-CoA + H2O <=> (3S)-3-Hydroxyadipyl-CoA  (cytosol)
   Genes: WP_043525589.1 or WP_043528935.1

87. 3-hydroxyadipyl-CoA dehydrogenase (NAD+), EC 1.1.1.35
   (3S)-3-Hydroxyadipyl-CoA + Nicotinamide adenine dinucleotide <=> H+ + Nicotinamide adenine dinucleotide - reduced + 3-Oxoadipyl-CoA  (cytosol)

88. Acetyl-CoA:hexanoate-CoA transferase, EC 2.8.3.8
   Acetyl-CoA + Hexanoate (n-C6:0) => Acetate + Hexanoyl-CoA (n-C6:0CoA)  (cytosol)
   Genes: WP_043532800.1 and WP_052164250.1

89. Phosphoglycolate phosphatase, EC 3.1.3.18
   2-Phosphoglycolate + H2O => Glycolate + Phosphate  (cytosol)
   Genes: WP_043526415.1 or WP_043526710.1 or WP_043528995.1 or WP_084000206.1

90. Glycolate oxidase
   Glycolate + Ubiquinone-8 => Glyoxylate + Ubiquinol-8  (cytosol)
   Genes: WP_052163946.1 or (WP_043522518.1 and WP_043522520.1 and WP_052163211.1)

91. Glycolate oxidase
   Glycolate + Menaquinone 8 => Glyoxylate + Menaquinol 8  (cytosol)
   Genes: WP_052163946.1 or (WP_043522518.1 and WP_043522520.1 and WP_052163211.1)

92. Glycolate oxidase
   2-Demethylmenaquinone 8 + Glycolate => 2-Demethylmenaquinol 8 + Glyoxylate  (cytosol)
   Genes: WP_052163946.1 or (WP_043522518.1 and WP_043522520.1 and WP_052163211.1)

93. Phosphomannomutase, EC 5.4.2.8
   D-Mannose 1-phosphate <=> D-Mannose 6-phosphate  (cytosol)
   Genes: WP_043522022.1 or WP_043531023.1 or WP_043533585.1

94. Mannose 6-phosphate phosphatase
   H2O + D-Mannose 6-phosphate => D-Mannose + Phosphate  (cytosol)
   Genes: WP_043528350.1

95. Hexokinase (D-mannose:ATP), EC 2.7.1.7
   ATP + D-Mannose => ADP + H+ + D-Mannose 6-phosphate  (cytosol)

96. Ribokinase, EC 2.7.1.15
   ATP + D-Ribose => ADP + H+ + Alpha-D-Ribose 5-phosphate  (cytosol)
   Genes: WP_043527374.1 or WP_043529579.1

97. L-rhamnose isomerase, EC 5.3.1.14
   L-Rhamnose <=> L-Rhamnulose  (cytosol)
   Genes: WP_043522356.1

98. Rhamnulokinase, EC 2.7.1.5
   ATP + L-Rhamnulose => ADP + H+ + L-Rhamnulose 1-phosphate  (cytosol)
   Genes: WP_043523505.1

99. Sucrose hydrolyzing enzyme, EC 3.2.1.48
   H2O + Sucrose => D-Fructose + D-Glucose  (cytosol)
   Genes: WP_043523008.1 or WP_043532405.1

100. Taurine dioxygenase, EC 1.14.11.17
   2-Oxoglutarate + O2 + Taurine => Aminoacetaldehyde + CO2 + H+ + Sulfite + Succinate  (cytosol)
   Genes: WP_043532821.1

101. UDPglucose 4-epimerase, EC 5.1.3.2
   UDPglucose <=> UDPgalactose  (cytosol)
   Genes: WP_043523030.1 or WP_043525028.1 or WP_043531975.1 or WP_043532130.1 or WP_043533253.1 or WP_043533366.1 or WP_052164614.1

102. Xylose isomerase, EC 5.3.1.5
   D-Xylose <=> D-Xylulose  (cytosol)
   Genes: WP_043529816.1

103. Xylulokinase, EC 2.7.1.17
   ATP + D-Xylulose => ADP + H+ + D-Xylulose 5-phosphate  (cytosol)
   Genes: WP_043524279.1 or WP_043529814.1

104. L-xylulokinase, EC 2.7.1.53
   ATP + L-Xylulose => ADP + H+ + L-Xylulose 5-phosphate  (cytosol)

105. L-xylulose 5-phosphate 3-epimerase, EC 5.1.3.22
   L-Xylulose 5-phosphate => L-Ribulose 5-phosphate  (cytosol)
   Genes: WP_043525296.1

Genes: WP_043527939.1, WP_043524235.1, WP_043531222.1, WP_043522038.1, WP_083998702.1, WP_043533141.1, WP_043525552.1, WP_084000141.1, WP_043532607.1, WP_043522025.1, WP_043525561.1, WP_043533382.1, WP_052164067.1, WP_083999422.1, WP_043521925.1, WP_052163643.1, WP_083998988.1, WP_043533765.1, WP_043524791.1, WP_043532030.1, WP_043532865.1, WP_043522667.1, WP_083999631.1, WP_043532800.1, WP_052164250.1, WP_043522341.1, WP_043522393.1, WP_043522848.1, WP_043523067.1, WP_043526550.1, WP_043528334.1, WP_043533244.1, WP_052163163.1, WP_052163969.1, WP_084000228.1, WP_043523000.1, WP_043525589.1, WP_043528935.1, WP_043529579.1, WP_043531945.1, WP_043533383.1, WP_043533128.1, WP_043523679.1, WP_083999420.1, WP_043530714.1, WP_043521537.1, WP_083998857.1, WP_043533143.1, WP_043529418.1, WP_043524144.1, WP_043525112.1, WP_043533364.1, WP_043528059.1, WP_043530271.1, WP_063958830.1, WP_043521535.1, WP_052163946.1, WP_043522518.1, WP_043522520.1, WP_052163211.1, WP_043523415.1, WP_043529542.1, WP_043521559.1, WP_043533124.1, WP_043525618.1, WP_052163808.1, WP_043529710.1, WP_043526601.1, WP_043533866.1, WP_043529424.1, WP_043528663.1, WP_043529376.1, WP_043523866.1, WP_043528276.1, WP_043522156.1, WP_043531468.1, WP_043522019.1, WP_043523009.1, WP_043529540.1, WP_043523008.1, WP_043522420.1, WP_043524767.1, WP_043522167.1, WP_043533387.1, WP_043528350.1, WP_043524692.1, WP_043528972.1, WP_043522347.1, WP_043525678.1, WP_043525202.1, WP_043532799.1, WP_043533275.1, WP_043521682.1, WP_043526415.1, WP_043526710.1, WP_043528995.1, WP_084000206.1, WP_043525254.1, WP_043532372.1, WP_043522022.1, WP_043531023.1, WP_043533585.1, WP_043527374.1, WP_043524279.1, WP_084000270.1, WP_043525296.1, WP_043522356.1, WP_043523505.1, WP_043532405.1, WP_043532821.1, WP_043522855.1, WP_052164618.1, WP_043527961.1, WP_052164153.1, WP_043523030.1, WP_043525028.1, WP_043531975.1, WP_043532130.1, WP_043533253.1, WP_043533366.1, WP_052164614.1, WP_043529816.1, WP_043529814.1

Subsystem: Alternate Carbon Metabolism